N-acetylneuraminate metabolism in Streptomyces alboniger

Class: Amino-sugar metabolism. Proteins placed by automatic annotation (unreviewed entries).

Member: N-acylneuraminate cytidylyltransferase (EC 2.7.7.43). Genes: CP975_21855 (A0A5J6HKQ7)
  an N-acylneuraminate + CTP = a CMP-N-acyl-beta-neuraminate + diphosphate [RHEA:11344]
